Organism: Trifolium pratense
Source: MapMan bin assignment (PLAZA 5.0)

Unwinding factor (4):
TPR.G29534, TPR.G6597, TPR.G7900, TPR.G9440

Unwinding factor (1):
TPR.G6216

EIF4F unwinding complex (5):
TPR.G10182 TPR.G20610 TPR.G20634 TPR.G32119 TPR.G32165

EIF-iso4F unwinding complex (2):
TPR.G23966, TPR.G24856

Poly-A-tail binding factor (7):
TPR.G12534, TPR.G16194, TPR.G17029, TPR.G17044, TPR.G24177, TPR.G27116, TPR.G3770

RNA-cap-binding factor (1):
TPR.G9147

MapMan bin: Protein biosynthesis > translation initiation > mRNA loading
Identifier: 17.4.2
Parent bin: Protein biosynthesis > translation initiation
Child terms with annotated genes: Protein biosynthesis > translation initiation > mRNA loading > mRNA unwinding factor (eIF4A) (4); Protein biosynthesis > translation initiation > mRNA loading > mRNA unwinding factor (eIF4B) (1); Protein biosynthesis > translation initiation > mRNA loading > eIF4F mRNA unwinding complex (5); Protein biosynthesis > translation initiation > mRNA loading > eIF-iso4F unwinding complex (2); Protein biosynthesis > translation initiation > mRNA loading > mRNA poly-A-tail binding factor (PABP) (7); Protein biosynthesis > translation initiation > mRNA loading > RNA-cap-binding factor (4EHP) (1)
